Organism: Dyella solisilvae. Proteins placed by automatic annotation (unreviewed entries).

Sub-pathway: XMP from IMP
Step 1 of 1: IMP dehydrogenase (EC 1.1.1.205). Genes: guaB (DVT68_16665, A0A370K3Z8)
  IMP + NAD(+) + H2O = XMP + NADH + H(+) [RHEA:11708]

Pathway: XMP biosynthesis via de novo pathway (purine metabolism) in Dyella solisilvae.
